DUMP biosynthesis in Solanum tuberosum

Class: Pyrimidine metabolism. Proteins placed by automatic annotation (unreviewed entries).

Sub-pathway: dUMP from dCTP (dUTP route)
Step 2 of 2: dUTP diphosphatase (EC 3.6.1.23). Genes: LOC102586441 (M1A2H6), LOC102604055 (M1C1X2), LOC102589306 (M1CAV2)
  dUTP + H2O = dUMP + diphosphate + H(+) [RHEA:10248]
